Organism: Portunus trituberculatus. Proteins placed by automatic annotation (unreviewed entries).

Member: diphthine--ammonia ligase (EC 6.3.1.14). Genes: dph6_1 (E2C01_086961, A0A5B7JG18)
  diphthine-[translation elongation factor 2] + NH4(+) + ATP = diphthamide-[translation elongation factor 2] + AMP + diphosphate + H(+) [RHEA:19753]
Other members. Genes: dph2 (E2C01_002203, A0A5B7CKD7)

Pathway: peptidyl-diphthamide biosynthesis (protein modification) in Portunus trituberculatus.
